EMBL GEMs Nitrospira defluvii: Transport, extracellular
Organism: Nitrospira defluvii
21 reactions and 9 genes.
The model file names no subsystems; reactions are grouped by the subsystem or pathway that their identifiers have in BiGG, VMH, KEGG or MetaCyc, so a group may be only a fragment of its pathway.

1. Acetoacetate transport via proton symport
   Acetoacetate [extracellular space] + H+ [extracellular space] <-> Acetoacetate [cytosol] + H+ [cytosol]

2. Acetaldehyde reversible transport
   Acetaldehyde [extracellular space] <-> Acetaldehyde [cytosol]
   Genes: none (spontaneous)

3. L arganine reversible transport via proton symport
   L-Arginine [extracellular space] + H+ [extracellular space] -> L-Arginine [cytosol] + H+ [cytosol]
   Genes: WP_013246858.1

4. Benzoate transport (diffusion)
   Benzoate [extracellular space] <-> Benzoate [cytosol]
   Genes: none (spontaneous)

5. CO2 transporter via diffusion
   CO2 [extracellular space] <-> CO2 [cytosol]
   Genes: none (spontaneous)

6. M-diaminopimelic acid ABC transport
   ATP [cytosol] + H2O [cytosol] + Meso-2,6-Diaminoheptanedioate [extracellular space] -> Meso-2,6-Diaminoheptanedioate [cytosol] + ADP [cytosol] + H+ [cytosol] + Phosphate [cytosol]

7. Ethanolamine transport via diffusion  extracellular
   Ethanolamine [extracellular space] <-> Ethanolamine [cytosol]

8. Formate transport via diffusion
   Formate [extracellular space] <-> Formate [cytosol]
   Genes: WP_013248483.1

9. Guanine transport
   Guanine [extracellular space] <-> Guanine [cytosol]

10. H2O transport via diffusion
   H2O [extracellular space] <-> H2O [cytosol]
   Genes: none (spontaneous)

11. H2St
   Hydrogen sulfide [extracellular space] <-> Hydrogen sulfide [cytosol]
   Genes: none (spontaneous)

12. Potassium reversible transport  via proton symport
   H+ [extracellular space] + Potassium [extracellular space] -> H+ [cytosol] + Potassium [cytosol]
   Genes: WP_013247464.1

13. L lactate reversible transport via proton symport
   H+ [extracellular space] + L-Lactate [extracellular space] <-> H+ [cytosol] + L-Lactate [cytosol]
   Genes: WP_013247739.1

14. Sodium proton antiporter  HNA is 11
   Sodium [cytosol] + H+ [extracellular space] -> H+ [cytosol] + Sodium [extracellular space]
   Genes: WP_013249765.1 or WP_013250121.1

15. Ammonia reversible transport
   Ammonium [extracellular space] <-> Ammonium [cytosol]
   Genes: WP_013247935.1 (can also be spontaneous)

16. O2 transport  diffusion
   O2 [extracellular space] <-> O2 [cytosol]
   Genes: none (spontaneous)

17. Phosphate reversible transport via symport
   H+ [extracellular space] + Phosphate [extracellular space] <-> H+ [cytosol] + Phosphate [cytosol]
   Genes: WP_049787370.1

18. L proline reversible transport via proton symport
   H+ [extracellular space] + L-Proline [extracellular space] <-> H+ [cytosol] + L-Proline [cytosol]
   Genes: WP_013250098.1

19. Putrescine/ornithine antiporter
   Ornithine [cytosol] + Putrescine [extracellular space] <-> Putrescine [cytosol] + Ornithine [extracellular space]

20. Pyruvate transport in via proton symport
   H+ [extracellular space] + Pyruvate [extracellular space] <-> H+ [cytosol] + Pyruvate [cytosol]
   Genes: WP_013247739.1

21. Urea transport via facilitate diffusion
   Urea [extracellular space] <-> Urea [cytosol]